S-adenosylmethioninamine biosynthesis in Sipha flava

Class: Amine and polyamine biosynthesis. Proteins placed by automatic annotation (unreviewed entries).

Sub-pathway: S-adenosylmethioninamine from S-adenosyl-L-methionine
Step 1 of 1: adenosylmethionine decarboxylase (EC 4.1.1.50). Genes: LOC112694568 (A0A2S2R318)
  S-adenosyl-L-methionine + H(+) = S-adenosyl 3-(methylsulfanyl)propylamine + CO2 [RHEA:15981]
